Organism: Solanum lycopersicum
Source: MapMan bin assignment (PLAZA 5.0)

Genes assigned to this bin (3):
- LOC101249258 (katanin p80 WD40 repeat-containing subunit B1 homolog KTN80.4)
- LOC101258313 (katanin p80 WD40 repeat-containing subunit B1 homolog KTN80.4-like)
- LOC101261287 (katanin p80 WD40 repeat-containing subunit B1 homolog KTN80.1)

MapMan bin: Cell cycle organisation > cytokinesis > phragmoplast disassembly > Katanin ATP-dependent microtubule severing complex > regulatory component
Identifier: 13.4.4.2.2
Parent bin: Cell cycle organisation > cytokinesis > phragmoplast disassembly > Katanin ATP-dependent microtubule severing complex
